Organism: Rubrobacter xylanophilus DSM 9941, genome GCF_000014185.1 (Actinomycetota); 4 of 9 orthologous groups of one pathway present.

- UbiA, 4-hydroxybenzoate polyprenyltransferase (COG0382; EC 2.5.1.39): RXYL_RS09865 (WP_011564928.1, 301 aa), RXYL_RS11105 (WP_156787713.1, 280 aa), RXYL_RS13770 (WP_011565681.1, 324 aa)
- UbiH, 2-polyprenyl-6-methoxyphenol hydroxylase (COG0654; EC 1.14.13.240): RXYL_RS02205 (WP_011563429.1, 423 aa), RXYL_RS02385 (WP_011563465.1, 693 aa), RXYL_RS06525 (WP_011564266.1, 410 aa), RXYL_RS07965 (WP_198004942.1, 387 aa), RXYL_RS11275 (WP_011565192.1, 379 aa), RXYL_RS11400 (WP_011565218.1, 771 aa), RXYL_RS13510 (WP_049761393.1, 400 aa)
- AarF, Probable protein kinase of UbiI (COG0661): RXYL_RS06820 (WP_011564318.1, 549 aa), RXYL_RS11085 (WP_011565159.1, 531 aa)
- UbiG, 2-polyprenyl-6-hydroxyphenol methylase (COG2227; EC 2.1.1.222): RXYL_RS12835 (WP_011565500.1, 281 aa), RXYL_RS16160 (WP_011563337.1, 575 aa), RXYL_RS16905 (WP_011566061.1, 753 aa)
Not found in this genome: UbiC (COG3161), UbiD (COG0043), UbiX (COG0163), COQ7 (COG2941), COQ4 (COG5031)

Pathway or system: Ubiquinone biosynthesis.
